Pathway: Vitamin B6 metabolism - Mycolicibacterium psychrotolerans
KEGG pathway mpsc00750
Organism: Mycolicibacterium psychrotolerans (Prokaryotes > Bacteria > Actinomycetota > Mycolicibacterium)
The steps and any description are KEGG's general ones. This genome's genes are matched to them by orthology.
Class: Metabolism > Metabolism of cofactors and vitamins

Reactions
  2-Oxo-3-hydroxy-4-phosphobutanoate <=> O-Phospho-4-hydroxy-L-threonine. O-Phospho-4-hydroxy-L-threonine + 2-Oxoglutarate <=> 2-Oxo-3-hydroxy-4-phosphobutanoate + L-Glutamate (R05085, EC 2.6.1.52). Catalysed by phosphoserine aminotransferase: serC (MPSYJ_18330).
  Pyridoxine phosphate => Pyridoxal phosphate. Pyridoxine phosphate + Oxygen <=> Hydrogen peroxide + Pyridoxal phosphate (R00278, EC 1.4.3.5). Catalysed by pyridoxamine 5'-phosphate oxidase: pdxH (MPSYJ_18400).
  D-Ribose 5-phosphate + D-Glyceraldehyde 3-phosphate + L-Glutamine => Pyridoxal phosphate. D-Ribose 5-phosphate + D-Glyceraldehyde 3-phosphate + L-Glutamine <=> Pyridoxal phosphate + L-Glutamate + 3 H2O + Orthophosphate (R10089, EC 4.3.3.6). Catalysed by pyridoxal 5'-phosphate synthase pdxS subunit: pdxS (MPSYJ_41330); pyridoxal 5'-phosphate synthase pdxT subunit: pdxT (MPSYJ_41310).
  O-Phospho-4-hydroxy-L-threonine => 4-Hydroxy-L-threonine. O-Phospho-4-hydroxy-L-threonine + H2O <=> 4-Hydroxy-L-threonine + Orthophosphate (R05086, EC 4.2.3.1). Catalysed by threonine synthase: thrC (MPSYJ_24860).
  Pyridoxine <=> Pyridoxal. Pyridoxine + NADP+ <=> Pyridoxal + NADPH + H+ (R01708, EC 1.1.1.65). Catalysed by pyridoxine 4-dehydrogenase: MPSYJ_14500, MPSYJ_41420.
  Pyridoxine <=> Pyridoxal. Pyridoxine + Oxygen <=> Pyridoxal + Hydrogen peroxide (R01711, EC 1.4.3.5). Catalysed by pyridoxamine 5'-phosphate oxidase: pdxH.
  Pyridoxamine phosphate => Pyridoxal phosphate. Pyridoxamine phosphate + H2O + Oxygen <=> Pyridoxal phosphate + Ammonia + Hydrogen peroxide (R00277, EC 1.4.3.5). Catalysed by pyridoxamine 5'-phosphate oxidase: pdxH.
  Pyridoxamine <=> Pyridoxal. Pyridoxamine + H2O + Oxygen <=> Pyridoxal + Ammonia + Hydrogen peroxide (R01710, EC 1.4.3.5). Catalysed by pyridoxamine 5'-phosphate oxidase: pdxH.

Modules complete in this genome
  Pyridoxal phosphate biosynthesis, R5P + glyceraldehyde-3P + glutamine => pyridoxal-P (M00916)
